Organism: Duganella rivi. Proteins placed by automatic annotation (unreviewed entries).

Sub-pathway: spermidine from putrescine
Step 1 of 1: spermidine synthase (EC 2.5.1.16). Genes: speE (GTP45_21670, A0A7X4KEF1)
  S-adenosyl 3-(methylsulfanyl)propylamine + putrescine = S-methyl-5'-thioadenosine + spermidine + H(+) [RHEA:12721]

Pathway: spermidine biosynthesis (amine and polyamine biosynthesis) in Duganella rivi.
